EMBL GEMs Gordonia westfalica DSM 44215: Vitamins and Cofactor Biosynthesis
Organism: Gordonia westfalica DSM 44215
6 reactions and 4 genes.
The model file names no subsystems; reactions are grouped by the subsystem or pathway that their identifiers have in BiGG, VMH, KEGG or MetaCyc, so a group may be only a fragment of its pathway.

- CoA + H2O => 2 H+ + Pantetheine 4'-phosphate + Adenosine 3',5'-bisphosphate in the cytosol. Acyl Carrier Protein Synthase (EC 3.6.1.-), encoded by WP_074851956.1.
- 4-Amino-5-hydroxymethyl-2-methylpyrimidine + CTP => 4-Amino-2-methyl-5-phosphomethylpyrimidine + CDP + H+ in the cytosol. Hydroxymethylpyrimidine kinase (CTP), encoded by WP_074851890.1.
- 4-Amino-5-hydroxymethyl-2-methylpyrimidine + UTP => 4-Amino-2-methyl-5-phosphomethylpyrimidine + H+ + UDP in the cytosol. Hydroxymethylpyrimidine kinase (UTP), encoded by WP_074851890.1.
- 4-Amino-5-hydroxymethyl-2-methylpyrimidine + GTP => 4-Amino-2-methyl-5-phosphomethylpyrimidine + GDP + H+ in the cytosol. Hydroxymethylpyrimidine kinase (GTP), encoded by WP_074851890.1.
- 2-C-methyl-D-erythritol 2,4-cyclodiphosphate + H+ + Ferredoxin (reduced form 4:2) => 1-hydroxy-2-methyl-2-(E)-butenyl 4-diphosphate + H2O + Ferredoxin (oxidized form 4:2) in the cytosol. 2C-methyl-D-erythritol 2,4 cyclodiphosphate dehydratase, encoded by WP_074849224.1.
- D-4'-Phosphopantothenate + CTP + L-Cysteine => N-((R)-4-Phosphopantothenoyl)-L-cysteine + CDP + H+ + Phosphate in the cytosol. Phosphopantothenate-cysteine ligase (EC 6.3.2.5), encoded by WP_074849035.1.

Genes: WP_074851956.1, WP_074851890.1, WP_074849224.1, WP_074849035.1